A KEGG organism pathway
Organism: Rippkaea orientalis PCC 8801 (Prokaryotes > Bacteria > Cyanobacteriota > Rippkaea)
Genes are placed on KEGG's reference pathway by orthology. The organism may not use every step.

Interactions and regulation (reference wiring, genes placed by orthology)
  PCC8801_1063 [iscS]/PCC8801_1783 [iscS]/PCC8801_4043 [iscS] activates PCC8801_1846 [TST]/PCC8801_4279 [TST].
  PCC8801_4027 [moaD]/PCC8801_4187 [moaD] binds PCC8801_2905 [moeZR].
  PCC8801_4027 [moaD]/PCC8801_4187 [moaD] activates PCC8801_0772 [MOCS2B].
  PCC8801_1063 [iscS]/PCC8801_1783 [iscS]/PCC8801_4043 [iscS] activates PCC8801_2905 [moeZR].

Genes
  PCC8801_1063: aminotransferase class V [K04487; EC 2.8.1.7]
  PCC8801_1783: cysteine desulfurase NifS [K04487; EC 2.8.1.7]
  PCC8801_4043: aminotransferase class V [K04487; EC 2.8.1.7]
  PCC8801_1846: Rhodanese domain protein [K01011; EC 2.8.1.1, 2.8.1.2]
  PCC8801_4279: Rhodanese domain protein [K01011; EC 2.8.1.1, 2.8.1.2]
  PCC8801_3542: tRNA (5-methylaminomethyl-2-thiouridylate)-methyltransferase [K00566; EC 2.8.1.13]
  PCC8801_0772: molybdopterin biosynthesis MoaE protein [K03635; EC 2.8.1.12]
  PCC8801_1769: molybdenum cofactor biosynthesis protein A [K03639; EC 4.1.99.22]
  PCC8801_4027: thiamineS protein [K03636]
  PCC8801_4187: MoaD family protein [K03636]
  PCC8801_2905: UBA/THIF-type NAD/FAD binding protein [K21147; EC 2.7.7.80, 2.7.7.-, 2.8.1.11, 2.8.1.-]
  PCC8801_3482: molybdenum cofactor biosynthesis protein C [K03637; EC 4.6.1.17]
  PCC8801_1210: molybdenum cofactor synthesis domain protein [K03638; EC 2.7.7.75]
  PCC8801_3433: thiamine biosynthesis protein ThiS [K03154]

This pathway is Sulfur relay system - Rippkaea orientalis PCC 8801.
KEGG pathway cyp04122
Class: Genetic Information Processing > Folding, sorting and degradation
